Organism: Brassica napus
Source: MapMan bin assignment (PLAZA 5.0)

Genes assigned to this bin (4):
A01p26810 A10p18250 C01p34170 C09p53880

MapMan bin: Vesicle trafficking > post-Golgi trafficking > clathrin coated vesicle (CCV) machinery > AP-2 cargo adaptor complex > large subunit alpha (AP2A)
Identifier: 22.3.1.3.1
Parent bin: Vesicle trafficking > post-Golgi trafficking > clathrin coated vesicle (CCV) machinery > AP-2 cargo adaptor complex
